A KEGG organism pathway
Organism: Streptomyces rubrolavendulae (Prokaryotes > Bacteria > Actinomycetota > Streptomyces)
The steps and any description are KEGG's general ones. This genome's genes are matched to them by orthology.

[Reactions]
Daidzin => Daidzein. Daidzin + H2O <=> Daidzein + beta-D-Glucose (R13051, EC 3.2.1.21). Catalysed by beta-glucosidase: xyl3A (A4G23_00134), bglB (A4G23_01536); beta-glucosidase: A4G23_04458.
Genistin => Genistein. Genistin + H2O <=> Genistein + beta-D-Glucose (R13052, EC 3.2.1.21). Catalysed by beta-glucosidase: xyl3A, bglB; beta-glucosidase: A4G23_04458.
Isoquercitrin => Quercetin. Isoquercitrin + H2O <=> Quercetin + beta-D-Glucose (R13065, EC 3.2.1.21). Catalysed by beta-glucosidase: xyl3A, bglB; beta-glucosidase: A4G23_04458.
Naringenin 7-O-beta-D-glucoside => Naringenin. Naringenin 7-O-beta-D-glucoside + H2O <=> Naringenin + beta-D-Glucose (R13081, EC 3.2.1.21). Catalysed by beta-glucosidase: xyl3A, bglB; beta-glucosidase: A4G23_04458.

The pathway described above: Degradation of flavonoids - Streptomyces rubrolavendulae
KEGG pathway srn00946
Class: Metabolism > Biosynthesis of other secondary metabolites
